Organism: Punica granatum
Source: MapMan bin assignment (PLAZA 5.0)

Genes assigned to this bin (5):
PGR102G2771, PGR044G0619, PGR119G1841, PGR142G1847, PGR016G0007

MapMan bin: Protein biosynthesis > translation elongation > eEF5 poly-P/G elongation factor activity > poly-P/G elongation factor (eEF5/eIF5A)
Identifier: 17.5.3.1
Parent bin: Protein biosynthesis > translation elongation > eEF5 poly-P/G elongation factor activity
